Leptospira interrogans serovar Copenhageni/Icterohaemorrhagiae Piscina

Carbohydrate-active enzymes of this genome, by CAZy family (locus or protein name [GenBank protein]).
Taxonomy ID: 766041
Lineage: cellular organisms; Bacteria; Pseudomonadati; Spirochaetota; Leptospiria; Leptospirales; Leptospiraceae; Leptospira; Leptospira interrogans
Glycoside Hydrolases (GH) in 15 proteins; GlycosylTransferases (GT) in 49 proteins; Carbohydrate Esterases (CE) in 1 proteins; Carbohydrate-Binding Modules (CBM) in 5 proteins

GH3 (1): A9P81_1511 [APH41309.1]
GH5 (1): A9P81_3958 [APH43389.1]
GH13 (1): A9P81_2453 [APH42106.1]
GH18 (2): A9P81_1840 [APH41582.1]; A9P81_3262 [APH42803.1]
GH23 (2): A9P81_3052 [APH42609.1]; A9P81_4058 [APH43485.1]
GH25 (1): A9P81_1130 [APH40995.1]
GH31 (1): A9P81_1183 [APH41039.1]
GH36 (1): A9P81_1211 [APH41061.1]
GH42 (1): A9P81_0059 [APH40050.1]
GH102 (1): A9P81_3415 [APH42936.1]
GH171 (2): A9P81_2031 [APH41734.1]; A9P81_3251 [APH42792.1]
GHnc (1): A9P81_3698 (fragment) [APH43171.1]
GT2 (17): A9P81_0487 [APH40434.1]; A9P81_2082 [APH41774.1]; A9P81_1376 (fragment) [APH41208.1]; A9P81_2270 [APH41940.1]; A9P81_2337 [APH42001.1]; A9P81_2279 [APH41949.1]; A9P81_1079 [APH40952.1]; A9P81_3175 (fragment) [APH42721.1]; A9P81_1973 [APH41681.1]; A9P81_2277 [APH41947.1]; A9P81_2269 [APH41939.1]; A9P81_3191 [APH42734.1]; A9P81_2271 [APH41941.1]; A9P81_2064 [APH41757.1]; A9P81_2278 [APH41948.1]; A9P81_2301 [APH41968.1]; A9P81_1158 [APH41019.1]
GT4 (11): A9P81_0667 [APH40594.1]; A9P81_2289 [APH41959.1]; A9P81_3989 [APH43419.1]; A9P81_3669 [APH43149.1]; A9P81_0243 [APH40210.1]; A9P81_0244 [APH40211.1]; A9P81_1883 [APH41612.1]; A9P81_0242 [APH40209.1]; A9P81_1749 [APH41502.1]; A9P81_0632 [APH40563.1]; A9P81_2293 [APH41963.1]
GT9 (2): A9P81_1881 [APH41611.1]; A9P81_1396 (fragment) [APH41224.1]
GT19 (1): A9P81_2785 [APH42375.1]
GT26 (1): A9P81_2068 [APH41761.1]
GT28 (1): A9P81_2011 [APH41715.1]
GT30 (1): A9P81_2443 [APH42096.1]
GT51 (6): A9P81_0582 [APH40519.1]; A9P81_3447 [APH42959.1]; A9P81_2865 [APH42442.1]; A9P81_2829 [APH42415.1]; A9P81_2658 [APH42280.1]; A9P81_1863 [APH41599.1]
GT89 (2): A9P81_3842 [APH43294.1]; A9P81_2078 [APH41770.1]
GT119 (2): A9P81_1338 [APH41176.1]; A9P81_2012 [APH41716.1]
GT121 (2): A9P81_1884 [APH41613.1]; A9P81_1974 [APH41682.1]
GTnc (3): A9P81_2282 [APH41952.1]; A9P81_3991 [APH43420.1]; A9P81_2284 [APH41954.1]
CE11 (1): A9P81_1755 [APH41508.1]
CBM50 (3): A9P81_3627 [APH43114.1]; A9P81_1056 [APH40934.1]; A9P81_0310 [APH40269.1]
CBM50+CBM50 (1): A9P81_2833 [APH42417.1]
CBMnc (1): A9P81_2146 [APH41830.1]